Organism: Prasinoderma coloniale
Source: MapMan bin assignment (PLAZA 5.0)

Genes assigned to this bin (1):
- PRCOL_00001217

MapMan bin: Cell cycle organisation > organelle division > plastid division > peptidoglycan system > UDP-N-acetylmuramic acid pentapeptide formation > D-alanine:D-alanine ligase (DDL)
Identifier: 13.6.1.8.2.5
Parent bin: Cell cycle organisation > organelle division > plastid division > peptidoglycan system > UDP-N-acetylmuramic acid pentapeptide formation
